Organism: Salvia hispanica

Inferred computationally, by protein orthology, from the curated rice pathway; names of forms and residue numbers follow that pathway's proteins.

Steps (the source gives no order):

Step 1: Formation of L-Asn catalyzed by asparagine synthase
Equation: L-Gln + L-Asp + ATP + H2O => PPi + L-Glu + L-Asn + AMP
Takes place in: cytosol
Catalysed by: asparagine synthetase, asparagine synthase (glutamine-hydrolyzing) activity (EC 6.3.5.4)
Where:
  L-Gln = L-glutamine zwitterion
  L-Asp = L-aspartate(1-)
  L-Glu = L-glutamate(1-)
  L-Asn = L-asparagine zwitterion
  asparagine synthetase = any of g12852, g20356
Follows, from another pathway: Aspartate aminotransferase

Step 2: Aspartate--ammonia ligase
Equation: L-Asp + NH3 + ATP => PPi + L-Asn + AMP
Takes place in: cytosol
Catalysed by: asparagine synthetase, aspartate-ammonia ligase activity (EC 6.3.1.1)

Members (2): g12852, g20356

Name of the pathway: Asparagine biosynthesis III
Plant Reactome R-SHI-1119354; GO: L-asparagine biosynthetic process (GO:0070981)

Parent pathway: Amino acid biosynthesis